Biotin biosynthesis in Cyphellophora europaea CBS 101466

Class: Cofactor biosynthesis. Proteins placed by automatic annotation (unreviewed entries).

Other members. Genes: HMPREF1541_06848 (W2RSV9), HMPREF1541_06970 (W2RT71)
